L-proline biosynthesis in Roseateles puraquae

Class: Amino-acid biosynthesis. Proteins placed by automatic annotation (unreviewed entries).

Sub-pathway: L-glutamate 5-semialdehyde from L-glutamate
Step 1 of 2: glutamate 5-kinase (EC 2.7.2.11). Genes: proB (CDO81_05985, A0A254NNG1)
  L-glutamate + ATP = L-glutamyl 5-phosphate + ADP [RHEA:14877]
Step 2 of 2: glutamate-5-semialdehyde dehydrogenase (EC 1.2.1.41). Genes: proA (CDO81_09485, A0A254NB06)
  L-glutamate 5-semialdehyde + phosphate + NADP(+) = L-glutamyl 5-phosphate + NADPH + H(+) [RHEA:19541]

Sub-pathway: L-proline from L-glutamate 5-semialdehyde
Step 1 of 1: pyrroline-5-carboxylate reductase (EC 1.5.1.2). Genes: proC (CDO81_16325, A0A254N5W6)
  L-proline + NADP(+) = (S)-1-pyrroline-5-carboxylate + NADPH + 2 H(+) [RHEA:14109]
  L-proline + NAD(+) = (S)-1-pyrroline-5-carboxylate + NADH + 2 H(+) [RHEA:14105]
